Histidine metabolism in Caldilinea aerophila DSM 14535 NBRC 104270
Subsystem of EMBL GEMs Caldilinea aerophila DSM 14535 NBRC 104270, a genome-scale metabolic model of Caldilinea aerophila DSM 14535 NBRC 104270. It holds 13 reactions and 14 genes.
The model file names no subsystems; reactions are grouped by the subsystem or pathway that their identifiers have in BiGG, VMH, KEGG or MetaCyc, so a group may be only a fragment of its pathway.

reaction | equation | compartment | EC | gene rule | PMID
Histidinol-phosphatase | H2O + L-Histidinol phosphate → L-Histidinol + Phosphate | cytosol | 3.1.3.15 | WP_014433262.1 or WP_014433483.1 or WP_014433985.1 or WP_083857790.1 | -
Histidinol dehydrogenase | H2O + L-Histidinol + 2 NAD+ → 3 H+ + L-Histidine + 2 NADH | cytosol | 1.1.1.23 | WP_014433486.1 | -
Histidase r | L-Histidine → Ammonium + Urocanate | cytosol | 4.3.1.3 | WP_014433503.1 | -
Urocanase | H2O + Urocanate → 4-Imidazolone-5-propanoate | cytosol | 4.2.1.49 | WP_014434177.1 | -
Imidazolonepropionase | H2O + 4-Imidazolone-5-propanoate → H+ + N-Formimidoyl-L-glutamate | cytosol | 3.5.2.7 | WP_014434016.1 | -
N-Formyl-L-glutamate amidohydrolase | H2O + N-Formyl-L-glutamate → Formate + L-Glutamate + 2 H+ | cytosol | 3.5.1.68 | - | -
Phosphoribosylpyrophosphate synthetase | ATP + Alpha-D-Ribose 5-phosphate ⇌ AMP + H+ + 5-Phospho-alpha-D-ribose 1-diphosphate | cytosol | 2.7.6.1 | WP_014432114.1 | -
ATP phosphoribosyltransferase | ATP + 5-Phospho-alpha-D-ribose 1-diphosphate → Diphosphate + 1-(5-Phosphoribosyl)-ATP | cytosol | 2.4.2.17 | WP_014435031.1 | -
Phosphoribosyl-ATP pyrophosphatase | H2O + 1-(5-Phosphoribosyl)-ATP → H+ + Diphosphate + 1-(5-Phosphoribosyl)-AMP | cytosol | 3.6.1.31 | WP_014434658.1 or WP_014434659.1 | -
Phosphoribosyl-AMP cyclohydrolase | H2O + 1-(5-Phosphoribosyl)-AMP → 1-(5-Phosphoribosyl)-5-[(5-phosphoribosylamino)methylideneamino]imidazole-4-carboxamide | cytosol | 3.5.4.19 | WP_014434658.1 | -
1-(5-phosphoribosyl)-5-[(5-phosphoribosylamino)methylideneamino)imidazole-4-carboxamide isomerase | 1-(5-Phosphoribosyl)-5-[(5-phosphoribosylamino)methylideneamino]imidazole-4-carboxamide ⇌ 5-[(5-phospho-1-deoxyribulos-1-ylamino)methylideneamino]-1-(5-phosphoribosyl)imidazole-4-carboxamide | cytosol | 5.3.1.16 | - | -
Imidazole-glycerol-3-phosphate synthase | L-Glutamine + 5-[(5-phospho-1-deoxyribulos-1-ylamino)methylideneamino]-1-(5-phosphoribosyl)imidazole-4-carboxamide → 5-Amino-1-(5-Phospho-D-ribosyl)imidazole-4-carboxamide + D-erythro-1-(Imidazol-4-yl)glycerol 3-phosphate + L-Glutamate + H+ | cytosol | 4.1.3.- | WP_014434657.1 or (WP_014434198.1 and WP_014434657.1) | -
Imidazoleglycerol-phosphate dehydratase | D-erythro-1-(Imidazol-4-yl)glycerol 3-phosphate → H2O + 3-(Imidazol-4-yl)-2-oxopropyl phosphate | cytosol | 4.2.1.19 | WP_014433483.1 | -